# Coenzyme metabolism > NAD/NADP biosynthesis > Preiss-Handler salvage pathway > nicotinamidase (NIC)

Organism: Glycine max
Source: MapMan bin assignment (MapMan store resource 533)

Genes assigned to this bin (3):
- LOC100783081 (nicotinamidase 2)
- LOC100796282 (nicotinamidase 1)
- LOC100814228 (cysteine hydrolases superfamily protein)

Identifier: 7.9.2.1
Parent bin: Coenzyme metabolism > NAD/NADP biosynthesis > Preiss-Handler salvage pathway
